A KEGG organism pathway
Organism: Bos mutus (wild yak) (Eukaryotes > Animals > Mammals > Artiodactyla)
Derived from the reference map by orthology, which does not show that the pathway is active here.

Interactions and regulation (reference wiring, genes placed by orthology):
* CASP3 activates XKR9 group (XKR9, XKR4, XKR6, XKR7).
* CASP3 inhibits ATP8A1 group (ATP8A1, ATP8A2, ATP11A, ATP11B, ATP11C, 102277904 [DRS2]).
* XKR9 group binds BSG.
* XKR9 group changes state to Phosphatidylserine.
* Phosphatidylserine binds MFGE8, GAS6, PROS1, TIMD4/HAVCR2/102284814 [HAVCR1], AGER and STAB1/STAB2.
* MFGE8 binds ITGAV.
* ITGAV binds ITGB3/ITGB5.
* ITGB3/ITGB5 binds PTK2.
* PTK2 phosphorylates BCAR1.
* BCAR1 binds CRKL/CRK.
* CRKL/CRK activates DOCK1/102269426 [DOCK1] by binding.
* DOCK1/102269426 [DOCK1] activates RAC1.
* RAC1 activates ABCA1.
* GAS6 binds MERTK, AXL and TYRO3.
* MERTK indirectly activates MAPK3/MAPK1.
* MAPK3/MAPK1 indirectly induces expression of PTGS2 and ATP2A1/ATP2A2/ATP2A3.
* PTGS2 indirectly activates Prostaglandin E2.
* Prostaglandin E2 activates PTGER2/PTGER4.
* PTGER2/PTGER4 indirectly activates CREB1.
* CREB1 induces expression of TGFB1.
* ATP2A1/ATP2A2/ATP2A3 indirectly inhibits CAMK2A group (CAMK2A, CAMK2G, CAMK2D, CAMK2B).
* CAMK2A group phosphorylates MAPK13 group (MAPK13, MAPK14, MAPK12, MAPK11).
* MAPK13 group phosphorylates MAPKAPK2.
* MAPKAPK2 changes state to ALOX5 (phosphorylation).
* AXL binds ELMO1.
* ELMO1 binds DOCK1/102269426 [DOCK1].
* TYRO3 binds ELMO1.
* PROS1 binds MERTK and TYRO3.
* TIMD4/HAVCR2/102284814 [HAVCR1] activates RAC1.
* AGER binds RAC1.
* STAB1/STAB2 binds GULP1.
* GULP1 activates RAC1.
* ATP8A1 group binds CDC50A/CDC50B/102267230 [TMEM30].
* ATP8A1 group changes state to Phosphatidylserine.
* ATP binds P2RY2/P2RY6/P2RY12.
* UTP binds P2RY2/P2RY6/P2RY12.
* Sphingosine 1-phosphate binds S1PR1.
* S1PR1 activates NFATC2 group (NFATC2, NFATC1, NFATC3, NFATC4, 102286049 [NFATC1]).
* NFATC2 group induces expression of HIF1A/ARNT.
* HIF1A/ARNT induces expression of EPO.
* EPO binds EPOR.
* EPOR activates JAK2.
* JAK2 phosphorylates MAPK3/MAPK1.
* MAPK3/MAPK1 activates CEBPB.
* CEBPB induces expression of PPARG.
* PPARG binds RXRA.
* PPARG induces expression of MERTK, GAS6, MFGE8 and 102266138 [CD36]/102266632 [CD36].
* CX3CL1 binds CX3CR1.
* CX3CR1 indirectly induces expression of MERTK.
* THBS1 binds 102266138 [CD36]/102266632 [CD36].
* 102266138 [CD36]/102266632 [CD36] indirectly activates MAP2K1/MAP2K2.
* MAP2K1/MAP2K2 phosphorylates MAPK3/MAPK1.
* ANO6 group (ANO6, ANO3, ANO4, ANO5, ANO9) changes state to Phosphatidylserine.
* CALR/102282354 [CALR] binds LRP1 and C1QA/C1QB/C1QC.
* C1QA/C1QB/C1QC binds LRP1 and SCARF1.
* LRP1 binds GULP1.
* SCARF1 binds GULP1.
* CD47 binds SIRPA group (SIRPA, 102285099 [SIRPA_B1_G], 102285368 [SIRPA_B1_G], 102286508 [SIRPA_B1_G]).
* SIRPA group activates PTPN6, PTPN11/102265847 [PTPN11], SIGLEC10 and PECAM1.
* SIGLEC10 activates PTPN6 and PTPN11/102265847 [PTPN11].
* PECAM1 activates PTPN6.
* PECAM1 binds PECAM1.
* ADAM17/ADAM10/ADAM9 inhibits MERTK.
* MEGF11/MEGF10 binds C1QA/C1QB/C1QC and GULP1.
* RAB5A/RAB5B/RAB5C binds TGFBRAP1 group (TGFBRAP1, VPS8, VPS11, VPS16, VPS18, VPS33A).
* S-Adenosyl-L-methionine activates DNMT3A.
* DNMT3A indirectly inhibits DUSP2 group (DUSP2, DUSP8, DUSP7, DUSP4, DUSP16, DUSP5).
* DUSP2 group inhibits MAPK3/MAPK1.
* NAD+ activates SIRT1.
* SIRT1 activates PBX1.
* PBX1 induces expression of IL10.
* SLC66A1 changes state to L-Arginine.
* VPS11 group (VPS11, VPS16, VPS18, VPS33A, VPS39, VPS41) binds RAB7A/RAB7B.
* LIPA activates NR1H3/NR1H2 and PPARD/PPARG.
* NR1H3/NR1H2 induces expression of ALOX15/102285373 [ALOX15], ABCA1 and TGFB1.
* PLA2G15 activates PPARD/PPARG.

Genes:
* UQCRFS1 (102283287): cytochrome b-c1 complex subunit Rieske, mitochondrial [K00411; EC 7.1.1.8]
* 102285373: arachidonate 12-lipoxygenase, epidermal-type-like [K00460; EC 1.13.11.33]
* ALOX15 (102285661): polyunsaturated fatty acid lipoxygenase ALOX15 [K00460; EC 1.13.11.33]
* ALOX5 (102270550): polyunsaturated fatty acid 5-lipoxygenase isoform X1 [K00461; EC 1.13.11.34]
* LIPA (102271904): lipase A, lysosomal acid type [K01052; EC 3.1.1.13]
* ARG1 (102267551): arginase 1 [K01476; EC 3.5.3.1]
* ARG2 (102286322): arginase 2 [K01476; EC 3.5.3.1]
* 102273833: antizyme inhibitor 2 [K01581; EC 4.1.1.17]
* ODC1 (102276634): ornithine decarboxylase 1 [K01581; EC 4.1.1.17]
* CASP3 (102287348): caspase-3 [K02187; EC 3.4.22.56]
* PANX1 (102278874): pannexin 1 [K03443]
* PROS1 (102282537): vitamin K-dependent protein S [K03908]
* C1QA (102265266): complement C1q subcomponent subunit A [K03986]
* C1QB (102264986): complement C1q subcomponent subunit B [K03987]
* C1QC (102265742): complement C1q subcomponent subunit C [K03988]
* CX3CR1 (102277456): C-X3-C motif chemokine receptor 1 [K04192]
* PTGER2 (102286394): prostaglandin E2 receptor EP2 subtype [K04259]
* PTGER4 (102269417): prostaglandin E2 receptor EP4 subtype [K04261]
* P2RY2 (102280855): P2Y purinoceptor 2 [K04269]
* P2RY6 (102281136): P2Y purinoceptor 6 [K04272]
* S1PR1 (102266604): sphingosine 1-phosphate receptor 1 [K04288]
* P2RY12 (102279592): purinergic receptor P2Y12 [K04298]
* MAP2K1 (102280670): dual specificity mitogen-activated protein kinase kinase 1 isoform X1 [K04368; EC 2.7.12.2]
* MAP2K2 (102271710): dual specificity mitogen-activated protein kinase kinase 2 isoform X2 [K04369; EC 2.7.12.2]
* MAPK3 (102272368): mitogen-activated protein kinase 3 [K04371; EC 2.7.11.24]
* MAPK1 (102284931): mitogen-activated protein kinase 1 [K04371; EC 2.7.11.24]
* RAC1 (102273253): ras-related C3 botulinum toxin substrate 1 isoform X1 [K04392]
* CASP7 (102271384): caspase-7 [K04397; EC 3.4.22.60]
* CRKL (102277025): crk-like protein [K04438]
* CRK (102278844): adapter molecule crk isoform X1 [K04438]
* MAPK13 (102271030): mitogen-activated protein kinase 13 isoform X1 [K04441; EC 2.7.11.24]
* MAPK14 (102271320): mitogen-activated protein kinase 14 isoform X1 [K04441; EC 2.7.11.24]
* MAPK12 (102285848): LOW QUALITY PROTEIN: mitogen-activated protein kinase 12 [K04441; EC 2.7.11.24]
* MAPK11 (106701244): mitogen-activated protein kinase 11 isoform X1 [K04441; EC 2.7.11.24]
* MAPKAPK2 (102274647): MAP kinase-activated protein kinase 2 [K04443; EC 2.7.11.1]
* NFATC1 (102285474): nuclear factor of activated T-cells, cytoplasmic 1 isoform X1 [K04446]
* 102286049: nuclear factor of activated T-cells, cytoplasmic 1 [K04446]
* JAK2 (102278692): tyrosine-protein kinase JAK2 [K04447; EC 2.7.10.2]
* DUSP2 (102265023): dual specificity protein phosphatase 2 [K04459; EC 3.1.3.16, 3.1.3.48]
* DUSP8 (102269548): dual specificity protein phosphatase 8 [K04459; EC 3.1.3.16, 3.1.3.48]
* DUSP7 (102275116): dual specificity protein phosphatase 7 [K04459; EC 3.1.3.16, 3.1.3.48]
* DUSP4 (102276523): dual specificity protein phosphatase 4 [K04459; EC 3.1.3.16, 3.1.3.48]
* DUSP16 (102279617): dual specificity protein phosphatase 16 [K04459; EC 3.1.3.16, 3.1.3.48]
* DUSP5 (102287805): dual specificity protein phosphatase 5 [K04459; EC 3.1.3.16, 3.1.3.48]
* PPARD (102282715): peroxisome proliferator-activated receptor delta [K04504]
* CAMK2A (102271451): calcium/calmodulin-dependent protein kinase type II subunit alpha [K04515; EC 2.7.11.17]
* CAMK2G (102279381): calcium/calmodulin-dependent protein kinase type II subunit gamma isoform X1 [K04515; EC 2.7.11.17]
* CAMK2D (102280002): calcium/calmodulin-dependent protein kinase type II subunit delta isoform X1 [K04515; EC 2.7.11.17]
* CAMK2B (102281822): calcium/calmodulin-dependent protein kinase type II subunit beta isoform X1 [K04515; EC 2.7.11.17]
* LRP1 (102287547): LDL receptor related protein 1 [K04550]
* SPHK2 (102284142): sphingosine kinase 2 isoform X2 [K04718; EC 2.7.1.91]
* SPHK1 (102285123): sphingosine kinase 1 isoform X4 [K04718; EC 2.7.1.91]
* EPOR (102265298): erythropoietin receptor isoform X3 [K05079]
* AXL (102288353): AXL receptor tyrosine kinase [K05115; EC 2.7.10.1]
* TYRO3 (102280428): TYRO3 protein tyrosine kinase [K05116; EC 2.7.10.1]
* MERTK (102275593): MER proto-oncogene, tyrosine kinase [K05117; EC 2.7.10.1]
* EPO (102279821): erythropoietin [K05437]
* IL10 (102270457): interleukin-10 [K05443]
* GAS6 (102277378): growth arrest-specific protein 6 [K05464]
* CX3CL1 (102270401): fractalkine isoform X1 [K05508]
* ABCA1 (102280059): ATP binding cassette subfamily A member 1 [K05641]
* PTPN6 (102283821): tyrosine-protein phosphatase non-receptor type 6 isoform X1 [K05697; EC 3.1.3.48]
* PTK2 (102280095): LOW QUALITY PROTEIN: focal adhesion kinase 1 [K05725; EC 2.7.10.2]
* BCAR1 (102286652): BCAR1, Cas family scaffolding protein [K05726]
* ATP2A1 (102278227): sarcoplasmic/endoplasmic reticulum calcium ATPase 1 [K05853; EC 7.2.2.10]
* ATP2A2 (102281077): sarcoplasmic/endoplasmic reticulum calcium ATPase 2 isoform X2 [K05853; EC 7.2.2.10]
* ATP2A3 (102287572): sarcoplasmic/endoplasmic reticulum calcium ATPase 3 isoform X1 [K05853; EC 7.2.2.10]
* CREB1 (102281756): cyclic AMP-responsive element-binding protein 1 isoform X1 [K05870]
* ADAM17 (102279111): LOW QUALITY PROTEIN: disintegrin and metalloproteinase domain-containing protein 17 [K06059; EC 3.4.24.86]
* PLA2G15 (102287243): phospholipase A2 group XV [K06129; EC 3.1.1.5]
* 102266138: platelet glycoprotein 4 [K06259]
* 102266632: platelet glycoprotein 4 [K06259]
* CD47 (102266147): leukocyte surface antigen CD47 isoform X1 [K06266]
* PECAM1 (102275753): platelet endothelial cell adhesion molecule isoform X1 [K06471]
* ITGAV (102281111): integrin alpha-V isoform X1 [K06487]
* ITGB3 (102268918): integrin beta-3 [K06493]
* BSG (102276168): basigin (Ok blood group) [K06535]
* SIRPA (102284822): tyrosine-protein phosphatase non-receptor type substrate 1 isoform X1 [K06551]
* 102285099: tyrosine-protein phosphatase non-receptor type substrate 1 isoform X1 [K06551]
* 102285368: tyrosine-protein phosphatase non-receptor type substrate 1-like [K06551]
* 102286508: signal-regulatory protein beta-1-like isoform X1 [K06551]
* ITGB5 (102270944): integrin beta-5 [K06588]
* ADAM10 (102285401): ADAM metallopeptidase domain 10 [K06704; EC 3.4.24.81]
* SIGLEC10 (102284393): sialic acid-binding Ig-like lectin 10 isoform X1 [K06749]
* ADAM9 (102266381): disintegrin and metalloproteinase domain-containing protein 9 [K06834; EC 3.4.24.-]
* 102265847: tyrosine-protein phosphatase non-receptor type 11 [K07293; EC 3.1.3.48]
* PTPN11 (102276389): tyrosine-protein phosphatase non-receptor type 11 isoform X3 [K07293; EC 3.1.3.48]
* SLC2A1 (102278454): solute carrier family 2 member 1 [K07299]
* RAB14 (102288154): RAB14, member RAS oncogene family [K07881]
* RAB5A (102272703): RAB5A, member RAS oncogene family [K07887]
* RAB5B (102276679): RAB5B, member RAS oncogene family [K07888]
* RAB5C (102284247): RAB5C, member RAS oncogene family [K07889]
* RAB7A (102270065): RAB7A, member RAS oncogene family [K07897; EC 3.6.5.2]
* RAB7B (102264639): RAB7B, member RAS oncogene family [K07898]
* RAB17 (102274706): RAB17, member RAS oncogene family [K07909]
* CALR (102275440): calreticulin [K08057]
* 102282354: LOW QUALITY PROTEIN: calreticulin-like [K08057]
* 102270052: monocarboxylate transporter 1 [K08179]
* SLC16A1 (102287940): monocarboxylate transporter 1 [K08179]
* HIF1A (102288255): hypoxia inducible factor 1 alpha subunit [K08268]
* GPR132 (102273024): probable G-protein coupled receptor 132 [K08426]
* RXRA (102265047): retinoic acid receptor RXR-alpha isoform X1 [K08524]
* PPARG (102265537): peroxisome proliferator activated receptor gamma [K08530]
* NR1H2 (102283902): liver X receptor beta [K08535]
* NR1H3 (102273526): liver X receptor alpha [K08536]
* CPT1A (102265568): carnitine palmitoyltransferase 1A [K08765; EC 2.3.1.21]
* ARNT (102287994): aryl hydrocarbon receptor nuclear translocator [K09097]
* PBX1 (102275855): PBX homeobox 1 [K09355]
* CEBPB (138990391): CCAAT/enhancer-binding protein beta [K10048]
* CH25H (102271621): cholesterol 25-hydroxylase [K10223; EC 1.14.99.38]
* SIRT1 (102276604): sirtuin 1 [K11411; EC 2.3.1.286]
* PTGS2 (102271174): prostaglandin G/H synthase 2 [K11987; EC 1.14.99.1]
* ELMO1 (102281491): engulfment and cell motility protein 1 [K12366]
* SGK1 (102272039): serine/threonine-protein kinase Sgk1 isoform X1 [K13302; EC 2.7.11.1]
* TGFB1 (102283357): transforming growth factor beta-1 proprotein isoform X2 [K13375]
* DOCK1 (102266570): dedicator of cytokinesis 1 [K13708]
* 102269426: dedicator of cytokinesis protein 1-like [K13708]
* ATP8A1 (102273088): ATPase phospholipid transporting 8A1 [K14802; EC 7.6.2.1]
* 102277904: phospholipid-transporting ATPase IB [K14802; EC 7.6.2.1]
* ATP8A2 (102280627): ATPase phospholipid transporting 8A2 [K14802; EC 7.6.2.1]
* PLA2G6 (102285524): 85/88 kDa calcium-independent phospholipase A2 isoform X1 [K16343; EC 3.1.1.4]
* THBS1 (102278109): thrombospondin-1 isoform X2 [K16857]
* MFGE8 (102271882): milk fat globule-EGF factor 8 protein [K17253]
* NFATC2 (102277605): nuclear factor of activated T-cells, cytoplasmic 2 isoform X1 [K17332]
* NFATC3 (102281905): nuclear factor of activated T-cells, cytoplasmic 3 isoform X1 [K17333]
* NFATC4 (102285411): nuclear factor of activated T-cells, cytoplasmic 4 [K17334]
* DNMT3A (102284316): DNA methyltransferase 3 alpha [K17398; EC 2.1.1.37]
* STAB2 (102270194): stabilin-2 [K19013]
* STAB1 (102270597): stabilin-1 isoform X1 [K19020]
* ANO5 (102271199): anoctamin-5 [K19480]
* ANO3 (102277459): anoctamin-3 [K19498]
* ANO4 (102274548): anoctamin-4 [K19499]
* ANO6 (102265344): anoctamin-6 [K19500]
* ANO9 (102283677): anoctamin-9 [K19503]
* CPT1B (102269192): carnitine palmitoyltransferase 1B [K19523; EC 2.3.1.21]
* CPT1C (102287746): carnitine palmitoyltransferase 1C [K19524; EC 2.3.1.21]
* AGER (102266016): advanced glycosylation end-product specific receptor [K19722]
* TGFBRAP1 (102273754): transforming growth factor beta receptor associated protein 1 [K20177]
* VPS8 (102280837): VPS8, CORVET complex subunit [K20178]
* VPS11 (102265894): VPS11, CORVET/HOPS core subunit [K20179]
* VPS16 (102271701): VPS16, CORVET/HOPS core subunit [K20180]
* VPS18 (102277430): VPS18, CORVET/HOPS core subunit [K20181]
* VPS33A (102272032): VPS33A, CORVET/HOPS core subunit [K20182]
* VPS39 (102283421): VPS39, HOPS complex subunit [K20183]
* VPS41 (102280732): VPS41, HOPS complex subunit [K20184]
* 102284814: hepatitis A virus cellular receptor 1 [K20413]
* HAVCR2 (102265225): hepatitis A virus cellular receptor 2 isoform X1 [K20414]
* GULP1 (102279616): GULP, engulfment adaptor PTB domain containing 1 [K23285]
* SLC66A1 (102288242): PQ loop repeat containing 2 [K23678]
* MEGF11 (102268895): multiple EGF like domains 11 [K24068]
* MEGF10 (102276229): multiple EGF like domains 10 [K24068]
* SCARF1 (102266233): scavenger receptor class F member 1 [K24318]
* XKR4 (102280635): XK-related protein 4/6/7 [K26811]
* XKR6 (102282667): XK-related protein 4/6/7 [K26811]
* XKR7 (102285297): XK-related protein 4/6/7 [K26811]
* XKR9 (102267794): XK-related protein 9 [K26814]
* ATP11A (102274109): ATPase phospholipid transporting 11A [K26934; EC 7.6.2.1]
* ATP11B (102283091): ATPase phospholipid transporting 11B (putative) [K26934; EC 7.6.2.1]
* ATP11C (102284238): ATPase phospholipid transporting 11C [K26934; EC 7.6.2.1]
* 102267230: cell cycle control protein 50 [K26935]
* CDC50A (102278635): cell cycle control protein 50 [K26935]
* CDC50B (102287679): cell cycle control protein 50 [K26935]
* TIMD4 (102284255): T-cell immunoglobulin and mucin domain-containing protein 4 [K26936]

This pathway is Efferocytosis - Bos mutus (wild yak).
KEGG pathway bom04148
Class: Cellular Processes > Transport and catabolism
